Organism: Alloactinosynnema L-07, genome GCF_900070365.1 (Actinomycetota); 19 of 24 orthologous groups of one pathway present.

- CysG, Uroporphyrinogen-III C-methyltransferase (COG0007; EC 2.1.1.107): BN1701_RS16620 (WP_054049898.1, 405 aa), BN1701_RS24180 (WP_054052486.1, 510 aa)
- CobF, Precorrin-2 methylase (COG2243; EC 2.1.1.130): BN1701_RS11150 (WP_054048053.1, 507 aa)
- CobJ, Precorrin-3B methylase (COG1010; EC 2.1.1.131): BN1701_RS11150 (WP_054048053.1, 507 aa)
- CobM, Precorrin-4 methylase (COG2875; EC 2.1.1.133;EC 2.1.1.271): BN1701_RS11180 (WP_054048063.1, 247 aa), BN1701_RS16665 (WP_054049915.1, 391 aa)
- CobK, Precorrin-6x reductase (COG2099; EC 1.3.1.54): BN1701_RS11170 (WP_054048059.1, 242 aa)
- CobL, Precorrin-6B methylase 1 (COG2241; EC 2.1.1.132): BN1701_RS11185 (WP_054048066.1, 398 aa), BN1701_RS16660 (WP_054055912.1, 401 aa)
- CobL, Precorrin-6B methylase 2 (COG2242; EC 2.1.1.132): BN1701_RS11185 (WP_054048066.1, 398 aa), BN1701_RS15165 (WP_054055872.1, 356 aa), BN1701_RS16660 (WP_054055912.1, 401 aa)
- CobH, Precorrin-8X methylmutase CbiC/CobH (COG2082; EC 5.4.99.61): BN1701_RS11145 (WP_197672206.1, 206 aa)
- CobB, Cobyrinic acid a,c-diamide synthase (COG1797; EC 6.3.5.9;EC6.3.5.11): BN1701_RS11200 (WP_054048069.1, 453 aa)
- CobN, Cobalamin biosynthesis protein CobN, Mg-chelatase (COG1429; EC 6.6.1.2): BN1701_RS11135 (WP_054048047.1, 1194 aa)
- BtuR, ATP:corrinoid adenosyltransferase (COG2109; EC 2.5.1.17): BN1701_RS11195 (WP_054048067.1, 204 aa)
- PduO, Cob(II)alamin adenosyltransferase (COG2096; EC 2.5.1.17): BN1701_RS19300 (WP_054050829.1, 190 aa)
- CobQ, Cobyric acid synthase (COG1492; EC 6.3.5.10): BN1701_RS16715 (WP_054055915.1, 510 aa)
- CbiB, Cobalamin biosynthesis protein CobD/CbiB (COG1270; EC 6.3.1.10): BN1701_RS31770 (WP_054054949.1, 313 aa)
- CobU, Adenosyl cobinamide kinase/adenosyl cobinamide phosphate guanylyltransferase (COG2087; EC 2.7.7.62;EC 2.7.1.156): BN1701_RS03265 (WP_054045346.1, 174 aa)
- CobS, Cobalamin synthase CobS (adenosylcobinamide-GDP ribazoletransferase) (COG0368; EC 2.7.8.26): BN1701_RS03255 (WP_054045342.1, 244 aa)
- SirB, Sirohydrochlorin ferrochelatase (COG2138; EC 4.99.1.3): BN1701_RS02595 (WP_054045112.1, 244 aa), BN1701_RS31585 (WP_054054892.1, 227 aa)
- CbiD, Cobalt-precorrin-5B methyltransferase (COG1903; EC 2.1.1.195): BN1701_RS11175 (WP_054048061.1, 363 aa)
- CobT, NaMN:DMB phosphoribosyltransferase (COG2038; EC 2.4.2.21): BN1701_RS03260 (WP_054045344.1, 348 aa)
Not found in this genome: CobT2 (COG4547), CobY (COG2266), CbiK (COG4822), CbiG (COG2073), CbiZ (COG1865)

Pathway or system: Cobalamine/B12 biosynthesis.
